C5-Branched dibasic acid metabolism - Dermatobacter hominis
KEGG pathway dhi00660
Organism: Dermatobacter hominis (Prokaryotes > Bacteria > Actinomycetota > Dermatobacter)
The steps and any description are KEGG's general ones. This genome's genes are matched to them by orthology.
Class: Metabolism > Carbohydrate metabolism

Isoleucine biosynthesis, pyruvate => 2-oxobutanoate (module M00535, partly present):
(1) Pyruvate => (R)-2-Methylmalate. Reaction R07399. No gene is listed for this step.
(2) (R)-2-Methylmalate <=> 2-Methylmaleate. (R)-2-Methylmalate <=> 2-Methylmaleate + H2O (R03896, EC 4.2.1.35). Catalysed by 3-isopropylmalate/(R)-2-methylmalate dehydratase large subunit: leuC (LH044_05945); 3-isopropylmalate/(R)-2-methylmalate dehydratase small subunit: leuD (LH044_05950).
(3) 2-Methylmaleate <=> D-erythro-3-Methylmalate. 2-Methylmaleate + H2O <=> D-erythro-3-Methylmalate (R03898, EC 4.2.1.35). Catalysed by 3-isopropylmalate/(R)-2-methylmalate dehydratase large subunit: leuC; 3-isopropylmalate/(R)-2-methylmalate dehydratase small subunit: leuD.
(4) D-erythro-3-Methylmalate <=> 2-Oxobutanoate. 2-Oxobutanoate + CO2 + NADH + H+ <=> D-erythro-3-Methylmalate + NAD+ (R00994, EC 1.1.1.85). Catalysed by 3-isopropylmalate dehydrogenase: LH044_05915.

Further reactions:
* Pyruvate => (S)-2-Acetolactate. (S)-2-Acetolactate + CO2 <=> 2 Pyruvate (R00226, EC 2.2.1.6). Catalysed by acetolactate synthase I/II/III large subunit: LH044_02985, LH044_06065; acetolactate synthase I/III small subunit: ilvN (LH044_06060).
* (S)-2-Acetolactate => (R)-Acetoin. (S)-2-Acetolactate <=> (R)-Acetoin + CO2 (R02948, EC 4.1.1.5). Catalysed by acetolactate decarboxylase: budA (LH044_02945).
* Propanoyl-CoA + Glyoxylate <=> L-erythro-3-Methylmalyl-CoA (R00934, EC 4.1.3.24). Catalysed by malyl-CoA/(S)-citramalyl-CoA lyase: LH044_19160.
* Itaconate <=> Itaconyl-CoA. ATP + Itaconate + CoA <=> ADP + Orthophosphate + Itaconyl-CoA (R02404, EC 6.2.1.5). Catalysed by succinyl-CoA synthetase alpha subunit: sucD (LH044_10645); succinyl-CoA synthetase beta subunit: sucC (LH044_10650).
* (3S)-Citramalyl-CoA <=> Pyruvate. (3S)-Citramalyl-CoA <=> Acetyl-CoA + Pyruvate (R00237, EC 4.1.3.25). Catalysed by malyl-CoA/(S)-citramalyl-CoA lyase: LH044_19160.

Compounds on the reference map, across all species:
Pyruvate; Acetyl-CoA; L-Glutamate; 2-Oxoglutarate; Acetate; Glyoxylate; Propanoyl-CoA; 2-Oxobutanoate; cis-Aconitate; Itaconate; Itaconyl-CoA; 4-Methylene-L-glutamate; (R)-Acetoin; (3S)-Citramalyl-CoA; 4-Methylene-L-glutamine; Mesaconate; 2-Methylmaleate; trans-Aconitate; (R)-2-Methylmalate; (S)-2-Methylmalate; 2-Hydroxyglutarate; Propanoyl phosphate; L-threo-3-Methylaspartate; (S)-2-Acetolactate; L-erythro-3-Methylmalyl-CoA; 2-Methylfumaryl-CoA; L-threo-3-Methylmalate; Methyloxaloacetate; D-threo-3-Methylmalate; D-erythro-3-Methylmalate; Parapyruvate; 4-Hydroxy-4-methylglutamate; 4-Methylene-2-oxoglutarate; 4-Methyl-L-glutamate; 2-Hydroxyparaconate

Related pathways:
* Glycolysis / Gluconeogenesis; Citrate cycle (TCA cycle); Alanine, aspartate and glutamate metabolism; Valine, leucine and isoleucine biosynthesis; Pyruvate metabolism; Propanoate metabolism; Nicotinate and nicotinamide metabolism
